Organism: Methylobacterium terrae. Proteins placed by automatic annotation (unreviewed entries).

Member: glucosamine-1-phosphate N-acetyltransferase (EC 2.3.1.157); UDP-N-acetylglucosamine diphosphorylase (EC 2.7.7.23). Genes: glmU (DK419_23610, A0A2U8WRP5)
  alpha-D-glucosamine 1-phosphate + acetyl-CoA = N-acetyl-alpha-D-glucosamine 1-phosphate + CoA + H(+) [RHEA:13725]
  N-acetyl-alpha-D-glucosamine 1-phosphate + UTP + H(+) = UDP-N-acetyl-alpha-D-glucosamine + diphosphate [RHEA:13509]
Member: UDP-3-O-(3-hydroxymyristoyl)glucosamine N-acyltransferase (EC 2.3.1.191). Genes: lpxD (DK419_22515, A0A2U8WRG0)
  a UDP-3-O-[(3R)-3-hydroxyacyl]-alpha-D-glucosamine + a (3R)-hydroxyacyl-[ACP] = a UDP-2-N,3-O-bis[(3R)-3-hydroxyacyl]-alpha-D-glucosamine + holo-[ACP] + H(+) [RHEA:53836]

Pathway: LPS lipid A biosynthesis (bacterial outer membrane biogenesis) in Methylobacterium terrae.
